AGORA2 Methanomassiliicoccus luminyensis B10: Pyrimidine synthesis
Organism: Methanomassiliicoccus luminyensis B10
10 reactions and 12 genes.
Reactions are grouped by the subsystem they have in other AGORA2 strains.

reaction | equation | compartment | EC | gene rule | PMID
CBPS: Carbamoyl-Phosphate Synthase (Glutamine-Hydrolysing) | 2 ATP + L-glutamine + H2O + Bicarbonate → 2 ADP + Carbamoyl phosphate + L-glutamate + 2 H+ + phosphate | cytoplasm | 6.3.5.5 | g.223963.CDS.1167 | -
ASPCT: aspartate carbamoyltransferase | L-aspartate + Carbamoyl phosphate → N-Carbamoyl-L-aspartate + H+ + phosphate | cytoplasm | 2.1.3.2 | g.223963.CDS.390 or g.223963.CDS.959 | -
DHORTS: Dihydroorotase | (S)-dihydroorotate + H2O ⇌ N-Carbamoyl-L-aspartate + H+ | cytoplasm | 3.5.2.3 | g.223963.CDS.1960 | -
CTPS2: CTP Synthase (Glutamine) | ATP + L-glutamine + H2O + UTP → ADP + CTP + L-glutamate + 2 H+ + phosphate | cytoplasm | 6.3.4.2 | g.223963.CDS.1167 or g.223963.CDS.1471 | -
DHORD2: dihydoorotic acid dehydrogenase (quinone8) | (S)-dihydroorotate + Ubiquinone-8 → Orotate + Ubiquinol-8 | cytoplasm | 1.3.5.2 | g.223963.CDS.1244 and g.223963.CDS.1468 | -
OROTPT: Orotidine-5-phosphate pyrophosphate phosphoribosyltransferase | Orotate + 5-Phospho-alpha-D-ribose 1-diphosphate → Orotidine 5-phosphate + Diphosphate | cytoplasm | 2.4.2.10 | g.223963.CDS.1089 or g.223963.CDS.1477 | -
OMPDC: Orotidine-5-Phosphate Decarboxylase | H+ + Orotidine 5-phosphate → CO2 + UMP | cytoplasm | 4.1.1.23 | g.223963.CDS.2426 | -
DHORD5: dihydroorotic acid (menaquinone-8) | (S)-dihydroorotate + Menaquinone 8 → Menaquinol 8 + Orotate | cytoplasm | 1.3.5.2 | g.223963.CDS.1468 and g.223963.CDS.1244 | -
TMDK2: thymidine kinase GTPThymidine | GTP + Thymidine → dTMP + GDP + H+ | cytoplasm | 2.7.1.21 | - | -
YUMPS: yUMP synthetase | alpha-D-Ribose 5-phosphate + uracil ⇌ H2O + Pseudouridine 5-phosphate | cytoplasm | 4.2.1.70 | (g.223963.CDS.2192 and unknown genes and g.223963.CDS.0) | -